Complex: Predicted complex C1orf116-CEACAM5-CES2-CXCL17 and others
Organism: Homo sapiens
Complex Portal accession: CPX-22230

Components:
ODAM (Odontogenic ameloblast-associated protein, UniProt A1E959)
CES2 (Cocaine esterase, UniProt O00748)
TMPRSS11D (Transmembrane protease serine 11D, UniProt O60235)
STATH (Statherin, UniProt P02808)
CEACAM5 (Cell adhesion molecule CEACAM5, UniProt P06731)
MGP (Matrix Gla protein, UniProt P08493)
MUC1 (Mucin-1, UniProt P15941)
FUT3 (3-galactosyl-N-acetylglucosaminide 4-alpha-L-fucosyltransferase FUT3, UniProt P21217)
DPP4 (Dipeptidyl peptidase 4, UniProt P27487)
NUCB2 (Nucleobindin-2, UniProt P80303)
SAMD9 (Sterile alpha motif domain-containing protein 9, UniProt Q5K651)
CXCL17 (C-X-C motif chemokine 17, UniProt Q6UXB2)
RPTN (Repetin, UniProt Q6XPR3)
VSIG10L (V-set and immunoglobulin domain-containing protein 10-like, UniProt Q86VR7)
FNDC5 (Fibronectin type III domain-containing protein 5, UniProt Q8NAU1)
C1orf116 (Specifically androgen-regulated gene protein, UniProt Q9BW04)
KLK14 (Kallikrein-14, UniProt Q9P0G3)
KLK13 (Kallikrein-13, UniProt Q9UKR3)

hu.MAP: huMAP3_08861.1
Evidence: machine learning method evidence used in automatic assertion (ECO:0008004)